One subsystem of EMBL GEMs Noviherbaspirillum denitrificans TSA40, a genome-scale metabolic model of Noviherbaspirillum denitrificans TSA40: 11 reactions and 4 genes.
The model file names no subsystems; reactions are grouped by the subsystem or pathway that their identifiers have in BiGG, VMH, KEGG or MetaCyc, so a group may be only a fragment of its pathway.

1. 2 aminoadipate transaminase, EC 2.6.1.39
   L-Glutamate + 2 Oxoadipate ⇌ 2-Oxoglutarate + L 2 Aminoadipate  (cytosol)

2. Lysine racemase, EC 5.1.1.9
   L-Lysine ⇌ D-Lysine  (cytosol)

3. D Lysinepyruvate aminotransferase
   Pyruvate + D-Lysine ⇌ D-Alanine + 6-Amino-2-oxohexanoate  (cytosol)

4. PPD2CSPp spontaneous cyclization reaction
   6-Amino-2-oxohexanoate ⇌ H2O + Delta1-Piperideine-2-carboxylate  (cytosol)

5. L PipecolateNADP 2 oxidoreductase, EC 1.5.1.21
   H+ + NADPH + Delta1-Piperideine-2-carboxylate → NADP+ + L-Pipecolate  (cytosol)

6. L Pipecolateoxygen 1 6 oxidoreductase, EC 1.5.3.7
   O2 + L-Pipecolate → H+ + Hydrogen peroxide + 2,3,4,5-Tetrahydropyridine-2-carboxylate  (cytosol)

7. AAPSAS, EC 1.2.1.31, 1.4.1.18
   H+ + H2O + 2,3,4,5-Tetrahydropyridine-2-carboxylate ⇌ L 2 Aminoadipate 6 semialdehyde  (cytosol)

8. L-aminoadipate-semialdehyde dehydrogenase (NADH), EC 1.2.1.31
   H2O + NAD+ + L 2 Aminoadipate 6 semialdehyde → 2 H+ + NADH + L 2 Aminoadipate  (cytosol)
   Genes: WP_088710074.1

9. 2 Oxoadipatelipoamde 2 oxidoreductase decarboxylating and acceptor succinylating, EC 1.2.4.2
   H+ + 2 Oxoadipate + Lipoamide → CO2 + S-Glutaryldihydrolipoamide  (cytosol)
   Genes: WP_088709782.1

10. Glutaryl CoAdihydrolipoamide S succinyltransferase, EC 2.3.1.61
   CoA + S-Glutaryldihydrolipoamide → Dihydrolipoamide + Glutaryl-CoA  (cytosol)
   Genes: WP_088710636.1

11. Glutaryl-CoA dehydrogenase (citosol), EC 1.3.99.7
   FAD + H+ + Glutaryl-CoA → Crotonoyl-CoA + CO2 + FADH2  (cytosol)
   Genes: WP_088709405.1

Genes: WP_088710074.1, WP_088710636.1, WP_088709405.1, WP_088709782.1

Subsystem: Lysine metabolism